Organism: Mus musculus (translated from human by orthology)
Modification: cleavage

Substrates and sites (the sources may list a subunit or partner of the modifying enzyme):
1. F2rl1: Lys36 [SIGNOR; PMID 10978167]; Arg38 [SIGNOR; PMID 10978167]

Enzyme: Try5
Protein name: Trypsin-5